A KEGG organism pathway
Organism: Bombyx mandarina (wild silkworm) (Eukaryotes > Animals > Insects > Lepidoptera)
Derived from the reference map by orthology, which does not show that the pathway is active here.

Interactions and regulation (reference wiring, genes placed by orthology)
- The complex of Dhc64C/sw/Dlic + Rab7 binds the complex of Tua1 group (Tua1, Tua2, Tua3, 114246577 [TUBA], 114248177 [TUBA]) + Tub3 group (Tub3, Tub4, 114239588 [TUBB], 114239589 [TUBB], 114244359 [TUBB], 114244380 [TUBB], 114249435 [TUBB], 114249449 [TUBB], 114250273 [TUBB], 114250294 [TUBB]).
- Tua1 group binds Tub3 group.

Genes
- Pi3K59F (149500516): phosphatidylinositol 3-kinase [K00914; EC 2.7.1.137]
- fab1 (114242196): putative 1-phosphatidylinositol 3-phosphate 5-kinase isoform X1 [K00921; EC 2.7.1.150]
- Pi3K92E (114241881): phosphatidylinositol 4,5-bisphosphate 3-kinase catalytic subunit delta isoform [K00922; EC 2.7.1.153]
- 114242923: membrane-bound alkaline phosphatase-like [K01077; EC 3.1.3.1]
- 114242936: membrane-bound alkaline phosphatase-like isoform X1 [K01077; EC 3.1.3.1]
- 114245602: alkaline phosphatase-like [K01077; EC 3.1.3.1]
- 114248197: alkaline phosphatase-like isoform X1 [K01077; EC 3.1.3.1]
- 114251940: membrane-bound alkaline phosphatase-like [K01077; EC 3.1.3.1]
- 114252141: membrane-bound alkaline phosphatase [K01077; EC 3.1.3.1]
- Alps (114252142): membrane-bound alkaline phosphatase-like [K01077; EC 3.1.3.1]
- CtsB (114240639): cathepsin B [K01363; EC 3.4.22.1]
- Bcp (114252785): cathepsin L [K01365; EC 3.4.22.15]
- CatD (114252815): lysosomal aspartic protease [K01379; EC 3.4.23.5]
- shi (114242989): dynamin isoform X1 [K01528; EC 3.6.5.5]
- VhaSFD (114251436): V-type H+-transporting ATPase subunit H [K02144]
- 114250130: V-type proton ATPase catalytic subunit A [K02145; EC 7.1.2.2]
- VhaAC39-1 (114248369): V-type H+-transporting ATPase subunit d [K02146]
- Vha55 (114252970): V-type proton ATPase subunit B [K02147]
- Vha44 (114240898): V-type H+-transporting ATPase subunit C [K02148]
- Vha26 (114239390): V-type H+-transporting ATPase subunit E [K02150]
- Vha14-1 (114247397): V-type H+-transporting ATPase subunit F [K02151]
- Vha13 (114251299): V-type H+-transporting ATPase subunit G [K02152]
- 114253171: V-type proton ATPase subunit e-like [K02153]
- Vha100-2 (114239678): V-type proton ATPase 116 kDa subunit a [K02154]
- 114245249: V-type proton ATPase 116 kDa subunit a isoform X1 [K02154]
- 114246921: V-type proton ATPase 116 kDa subunit a-like [K02154]
- 114247429: V-type proton ATPase 116 kDa subunit a-like [K02154]
- VATPc (114244010): V-type H+-transporting ATPase 16kDa proteolipid subunit [K02155]
- Pi3K21B (114245941): phosphatidylinositol 3-kinase regulatory subunit gamma [K02649]
- VhaPPA1-1 (114252514): V-type H+-transporting ATPase 21kDa proteolipid subunit [K03661]
- Mtl (114239946): ras-related C3 botulinum toxin substrate 1 [K04392]
- 114240716: ras-related protein Rac1 [K04392]
- RhoL (114252727): ras-like GTP-binding protein RhoL [K04392]
- DCTN1-p150 (114243435): dynactin subunit 1 isoform X1 [K04648]
- Tsp (114239446): cartilage oligomeric matrix protein [K04659]
- 114242930: actin, muscle-type A2 isoform X1 [K05692]
- A1 (114250349): actin, muscle [K05692]
- 114253301: actin-5C [K05692]
- 114253302: actin-5C [K05692]
- mys (114251712): integrin beta-PS [K05719]
- 114240142: 23 kDa integral membrane protein-like [K06497]
- 114241857: leukocyte surface antigen CD53-like [K06497]
- 114241946: CD63 antigen-like isoform X1 [K06497]
- 114241994: CD63 antigen-like [K06497]
- 114242018: CD63 antigen-like [K06497]
- 114246217: CD63 antigen-like isoform X1 [K06497]
- 114249017: 23 kDa integral membrane protein-like [K06497]
- LOC114239284 (114239284): endochitinase A-like [K06528]
- 114249994: protein transport protein Sec61 subunit gamma [K07342]
- Tua1 (114239655): tubulin alpha chain [K07374]
- 114246577: tubulin alpha-1 chain-like [K07374]
- 114248177: tubulin alpha chain-like [K07374]
- Tua2 (114248950): tubulin alpha-1A chain [K07374]
- Tua3 (114250502): tubulin alpha-8 chain-like [K07374]
- 114239588: tubulin beta chain [K07375]
- 114239589: tubulin beta chain-like [K07375]
- 114244359: tubulin beta chain-like [K07375]
- 114244380: tubulin beta chain-like [K07375]
- Tub3 (114247319): tubulin beta chain-like isoform X1 [K07375]
- 114249435: tubulin beta-1 chain-like [K07375]
- 114249449: tubulin beta-1 chain [K07375]
- 114250273: tubulin beta chain [K07375]
- Tub4 (114250274): tubulin beta chain [K07375]
- 114250294: tubulin beta-4B chain-like [K07375]
- Rab27 (114239758): ras-related protein Rab-27A isoform X1 [K07885]
- Rab7 (114239436): ras-related protein Rab-7a [K07897; EC 3.6.5.2]
- Cnx99A (114239701): calnexin [K08054]
- Crt (114249479): calreticulin [K08057]
- Atg6 (114241098): beclin-1-like protein [K08334]
- Atg12 (114248054): autophagy protein 12-like [K08336]
- Atg7 (114253059): ubiquitin-like modifier-activating enzyme ATG7 [K08337]
- Atg5 (114245479): autophagy protein 5 [K08339]
- Atg8 (114242896): gamma-aminobutyric acid receptor-associated protein [K08341]
- Atg4a (114242206): cysteine protease ATG4B [K08342; EC 3.4.22.-]
- Atg4b (114245813): cysteine protease ATG4D [K08342; EC 3.4.22.-]
- Atg3 (114253288): ubiquitin-like-conjugating enzyme ATG3 [K08343]
- Syx7 (114250037): syntaxin-7 [K08488]
- Vamp7 (114241752): vesicle-associated membrane protein 7 [K08515]
- LOC114241786 (114241786): vesicle-associated membrane protein 7-like [K08515]
- Sec22 (114242581): vesicle-trafficking protein SEC22b-B [K08517]
- Sec61beta (114250962): protein transport protein Sec61 subunit beta [K09481]
- Dhc64C (114240256): dynein heavy chain, cytoplasmic [K10413]
- sw (114249676): dynein cytoplasmic 1 intermediate chain [K10415]
- Dlic (114249856): cytoplasmic dynein 1 light intermediate chain 2 [K10416]
- 114244730: dynein cytoplasmic 2 light intermediate chain [K10417]
- 114246245: dynein light chain LC8-type [K10418]
- robl (114247316): dynein light chain roadblock-type 2 [K10419]
- LOC114247847 (114247847): dynein light chain roadblock-type 1-like [K10419]
- LOC114252335 (114252335): dynein light chain roadblock-type 2-like [K10419]
- LOC114240318 (114240318): dynein light chain Tctex-type 1/3 [K10420]
- Dlc90F (114249516): dynein light chain Tctex-type 1/3 [K10420]
- DCTN2-p50 (114242966): dynactin 2 [K10424]
- DCTN4-p62 (114248964): dynactin 4 [K10426]
- DCTN6-p27 (114240812): dynactin 6 [K10428]
- 114249546: microtubule-associated proteins 1A/1B light chain 3C-like [K10435]
- Sec61alpha (114239861): protein transport protein Sec61 subunit alpha [K10956]
- 114241497: aminopeptidase N-like [K11140; EC 3.4.11.2]
- Apn4 (114247362): membrane alanyl aminopeptidase-like [K11140; EC 3.4.11.2]
- 114247365: puromycin-sensitive aminopeptidase-like isoform X1 [K11140; EC 3.4.11.2]
- 114247366: aminopeptidase N-like [K11140; EC 3.4.11.2]
- Apn3 (114247367): membrane alanyl aminopeptidase-like [K11140; EC 3.4.11.2]
- Apn1 (114247378): membrane alanyl aminopeptidase-like [K11140; EC 3.4.11.2]
- 114247386: aminopeptidase N-like [K11140; EC 3.4.11.2]
- 114247394: membrane alanyl aminopeptidase-like [K11140; EC 3.4.11.2]
- 114247424: aminopeptidase N-like [K11140; EC 3.4.11.2]
- Hrs (114240605): hepatocyte growth factor-regulated tyrosine kinase substrate isoform X1 [K12182]
- NOS1 (114243188): nitric oxide synthase isoform X1 [K13240; EC 1.14.13.39]
- Nos (114243206): nitric oxide synthase-like protein [K13240; EC 1.14.13.39]
- 114245034: synaptobrevin-1-like [K13504]
- 114250441: vesicle-associated membrane protein 2 isoform X1 [K13504]
- 114250450: vesicle-associated membrane protein 2-like [K13504]
- 114240024: lysosome membrane protein 2-like [K13885]
- SCRB4 (114243473): protein peste-like [K13885]
- 114244157: scavenger receptor class B member 1-like [K13885]
- Snmp1 (114244470): sensory neuron membrane protein 1 [K13885]
- dsb (114246585): scavenger receptor class B member 1-like [K13885]
- emp (114248993): scavenger receptor class B member 1 isoform X1 [K13885]
- 114249789: lysosome membrane protein 2-like isoform X1 [K13885]
- SCRB12 (114251606): scavenger receptor class B member 1-like isoform X1 [K13885]
- SCRB11 (114251609): scavenger receptor class B member 1-like isoform X1 [K13885]
- 114251612: lysosome membrane protein 2-like [K13885]
- 114251614: lysosome membrane protein 2-like [K13885]
- 114251822: scavenger receptor class B member 1-like [K13885]
- Lzm (114243084): lysozyme [K13915; EC 3.2.1.17]
- Llp1 (114243405): lysozyme [K13915; EC 3.2.1.17]
- 114243415: lysozyme-like [K13915; EC 3.2.1.17]
- Arp1 (114248498): alpha-centractin [K16575]
- Arp10 (114250741): actin-related protein 10 [K16576]
- Atg16 (114239836): autophagy-related protein 16 isoform X1 [K17890]
- Rabex-5 (114248939): rab5 GDP/GTP exchange factor [K20131]
- LOC114247442 (114247442): oxysterol-binding protein-related protein 1 isoform X1 [K20174]
- LOC149503040 (149503040): oxysterol-binding protein-related protein 1/2 [K20174]
- Vps11 (114250764): vacuolar protein sorting-associated protein 11 homolog [K20179]
- Vps16A (114239894): vacuolar protein sorting-associated protein 16 homolog [K20180]
- dor (114245388): vacuolar protein sorting-associated protein 18 homolog [K20181]
- car (114246760): vacuolar protein sorting-associated protein 33A-like isoform X1 [K20182]
- Vps39 (114248215): vam6/Vps39-like protein [K20183]
- lt (114244654): vacuolar protein sorting-associated protein 41 homolog [K20184]
- Mon1 (114243418): protein SAND [K20195]
- Uvrag (114250651): uncharacterized protein LOC114250651 [K21249]
- Ccz1 (114249885): vacuolar fusion protein CCZ1 homolog [K27045]
- Gapvd1 (114242677): receptor-mediated endocytosis protein 6 homolog [K27566]

Name of this pathway: Phagosome - Bombyx mandarina (wild silkworm)
KEGG pathway bman04145
Class: Cellular Processes > Transport and catabolism
